Organism: Eragrostis curvula
Source: MapMan bin assignment (PLAZA 5.0)

Genes assigned to this bin (1):
- EJB05_46405

MapMan bin: Protein biosynthesis > organelle machinery > plastidial ribosome > plastidial ribosome-associated proteins > ribosome biogenesis factor (RBF1)
Identifier: 17.7.2.3.6
Parent bin: Protein biosynthesis > organelle machinery > plastidial ribosome > plastidial ribosome-associated proteins
